N(7)-methylguanine-tRNA biosynthesis in Micromonospora globispora

Class: tRNA modification. Proteins placed by automatic annotation (unreviewed entries).

Member: tRNA (guanine(46)-N(7))-methyltransferase (EC 2.1.1.33). Genes: trmB (DLJ46_00850, A0A317KJW3)
  guanosine(46) in tRNA + S-adenosyl-L-methionine = N(7)-methylguanosine(46) in tRNA + S-adenosyl-L-homocysteine [RHEA:42708]
